Predicted complex RNF151-RPL3L
Organism: Homo sapiens
Complex Portal accession: CPX-10611

Components:
RNF151 (RING finger protein 151, UniProt Q2KHN1)
RPL3L (Ribosomal protein uL3-like, UniProt Q92901)

hu.MAP: huMAP3_05858.1
Evidence: machine learning method evidence used in automatic assertion (ECO:0008004)